Organism: Musa balbisiana
Source: MbalbisianaCyc enzyme list, placed on PMN pathways by enzyme name (computationally predicted pathway/genome database)

Reactions in order:
1. butan-1-ol + acetyl-CoA => butyl acetate + coenzyme A (EC 2.3.1.84)
   enzyme: butanol acetyltransferase, encoded by ITC1587_BCHR10_G30718, ITC1587_BCHR8_G23617
2. benzyl alcohol + benzoyl-CoA => benzyl benzoate + coenzyme A (EC 2.3.1.196)
   enzyme: benzoyl-CoA:benzyl alcohol benzoyltransferase, encoded by ITC1587_BCHR2_G04583, ITC1587_BCHR6_G14925, ITC1587_BCHR3_G05936, ITC1587_BCHRUN_RANDOM_G36255, ITC1587_BCHRUN_RANDOM_G39071
3. benzoyl-CoA + butan-1-ol => butyl benzoate + coenzyme A (EC 2.3.1.84)
   no enzyme is linked to this step in the database
4. propanoyl-CoA + butan-1-ol => butyl propanoate + coenzyme A (EC 2.3.1.84)
   enzyme: propanoyl-CoA:butanol O-propanoyltransferase, encoded by ITC1587_BCHR10_G30718, ITC1587_BCHR8_G23617
5. acetyl-CoA + propan-1-ol => propyl acetate + coenzyme A (EC 2.3.1.84)
   enzyme: acetyl-CoA:propanol O-acetyltransferase, encoded by ITC1587_BCHR10_G30718, ITC1587_BCHR8_G23617
6. propanoyl-CoA + ethanol => ethyl propanoate + coenzyme A (EC 2.3.1.84)
   enzyme: propanoyl-CoA:ethanol O-propanoyltransferase, encoded by ITC1587_BCHR10_G30718, ITC1587_BCHR8_G23617
7. benzoyl-CoA + propan-1-ol => propyl benzoate + coenzyme A (EC 2.3.1.84)
   no enzyme is linked to this step in the database

Genes (7): ITC1587_BCHR10_G30718, ITC1587_BCHR8_G23617, ITC1587_BCHR2_G04583, ITC1587_BCHR6_G14925, ITC1587_BCHR3_G05936, ITC1587_BCHRUN_RANDOM_G36255, ITC1587_BCHRUN_RANDOM_G39071

This is the pathway volatile esters biosynthesis (during fruit ripening)

Identifier: PWY-6801
Synonyms: ethylene-stimulated fruit ester biosynthesis
Pathway class: Metabolic Clusters; Phenylpropanoid Derivative Biosynthesis
Expected taxonomic range: Viridiplantae
Expected taxonomic range: Viridiplantae
References: PMID 21450321, 9177311, 20189207

Summary (from the reference record of this pathway):
The plant hormone ethylene plays an important role in the fruit ripening stages of climacteric fruits. It triggers the formation of complex sets of flavor and aroma volatiles at specific stages of fruit ripening [PMID 9177311]. In kiwi fruits, volatile esters are formed by the action of acyltransferases belonging to BAHD (benzyl alcohol-acetyl-, anthocyanin-O-hydroxy-cinnamoyl-, anthranilate-N-hydroxycinnamoyl/benzoyl-, deacetyl-vindoline) superfamily. The BAHD proteins use Coenzyme A (CoA)-thioesters as acyl donors, and one sub group of alcohol acyltransferases produce volatile esters that are associated with fruity aroma. The alcohol acylation of ripening specific acyltransferases was molecularly analyzed [PMID 21450321]. The fruit ester profiles of the kiwifruit cultivars reach peak levels at the soft end of their eating firmness stage [PMID 9177311]. Methylsulfanyl alkanoate and benzoate esters are part of the volatile profiles of kiwifruit [PMID 20189207]. ethanol is the major alcohol detected in kiwi cultivars and nearly 50% of volatile esters are ethyl esters. About this pathway The changes of volatile profiles in response to ethylene is well researched, and the above pathway documents the volatile ester formation during specific fruit ripening stages. The substrate preferences of the alcohol acyltransferase (AAT) was analyzed and found to be variable in the AAT transcripts of kiwifruit. AT16 possessed benzoyl-CoA:alcohol O-acyltransferase activity and AT9 has an acetyl-CoA:alcohol O-acyltransferase activity. Although ethanol is the main alcohol in ripe kiwifruit, AT16 and AT9 were more reactive with n-butanol as compared to ethanol [PMID 21450321].
